Secondary metabolism > phenolics > flavonoid biosynthesis > flavones
Cucumis sativus, MapMan bin assignment (MapMan store resource 536)

Identifier: 9.2.2.4
Parent bin: Secondary metabolism > phenolics > flavonoid biosynthesis
Child terms with annotated genes: Secondary metabolism > phenolics > flavonoid biosynthesis > flavones > type-I flavone synthase (1)

Secondary metabolism > phenolics > flavonoid biosynthesis > flavones > type-I flavone synthase (1):
- csav3_4g008570
